Xylene degradation in Bacillus sanguinis
Subsystem of 2817476.3 (emmamglass/ProbioticsAndWomensHealth), a genome-scale metabolic model of Bacillus sanguinis. It holds 5 reactions and 6 genes.
The model file names no subsystems; reactions are grouped by the subsystem or pathway that their identifiers have in BiGG, VMH, KEGG or MetaCyc, so a group may be only a fragment of its pathway.
Gene identifiers with a prefix, such as bwd:CT694_23420, appear to be sequence matches in KEGG and can belong to other species.

- 4-Methylcatechol + O2 => 2-Hydroxy-5-methyl-cis,cis-muconic semialdehyde + H+ in the cytosol. 4-Methylcatechol:oxygen 2,3-oxidoreductase(decyclizing) (EC 1.13.11.2), encoded by bwd:CT694_23420 or bwd:CT694_18785.
- H2O + 2-Hydroxy-5-methyl-cis,cis-muconic semialdehyde => Formate + H+ + 2-Hydroxy-cis-hex-2,4-dienoate in the cytosol. 2-Hydroxy-5-methyl-cis,cis-muconic-semialdehyde formylhydrolase (EC 3.7.1.9), encoded by bsm:BSM4216_1785.
- 3-Methylcatechol + O2 => 2-Hydroxy-6-oxo-hept-2,4-dienoate + H+ in the cytosol. 3-Methylcatechol:oxygen 2,3-oxidoreductase(decyclizing) (EC 1.13.11.2), encoded by bwd:CT694_23420 or bwd:CT694_18785.
- 2-Hydroxy-5-methyl-cis,cis-muconate <=> 2-Oxo-5-methyl-cis-muconate in the cytosol. 2-Hydroxy-5-Methyl-Cis,Cis-Muconate 2-Oxo-5-Methyl-Cis-Muconate Isomerase (EC 5.3.2.-), encoded by ban:BA_5626 or bcz:BCE33L3103.
- 2-Oxo-5-methyl-cis-muconate + H+ => 2-Hydroxy-cis-hex-2,4-dienoate + CO2 in the cytosol. 2-Oxo-5-methyl-cis-muconate carboxy-lyase (EC 4.1.1.77), encoded by pvn:A7sIIA15_04525.